Organism: Aspergillus turcosus. Proteins placed by automatic annotation (unreviewed entries).

Other members. Genes: KGD2 (CFD26_102928, A0A229YKF8)

Pathway: L-lysine degradation via saccharopine pathway (amino-acid degradation) in Aspergillus turcosus.
